Organism: Mucilaginibacter gossypii. Proteins placed by automatic annotation (unreviewed entries).

Member: cysteine desulfurase (EC 2.8.1.7). Genes: iscS (SAMN05192573_106178, A0A1G7Z8Y7)
  (sulfur carrier)-H + L-cysteine = (sulfur carrier)-SH + L-alanine [RHEA:43892]

Pathway: iron-sulfur cluster biosynthesis (cofactor biosynthesis) in Mucilaginibacter gossypii.
